A KEGG organism pathway
Organism: Pseudoalteromonas sp. MT33b (Prokaryotes > Bacteria > other Gammaproteobacteria > Pseudoalteromonas)
Derived from the reference map by orthology, which does not show that the pathway is active here.

## Reaction sequence 1
Step 1: 3-Phospho-D-glycerate => 3-Phosphonooxypyruvate. 3-Phospho-D-glycerate + NAD+ <=> 3-Phosphonooxypyruvate + NADH + H+ (R01513, EC 1.1.1.95). Catalysed by D-3-phosphoglycerate dehydrogenase / 2-oxoglutarate reductase: serA (H3302_11995).
Step 2: 3-Phosphonooxypyruvate => O-Phospho-L-serine. O-Phospho-L-serine + 2-Oxoglutarate <=> 3-Phosphonooxypyruvate + L-Glutamate (R04173, EC 2.6.1.52). Catalysed by phosphoserine aminotransferase: serC (H3302_07410).
Step 3: O-Phospho-L-serine => L-Serine. O-Phospho-L-serine + H2O <=> L-Serine + Orthophosphate (R00582, EC 3.1.3.3). Catalysed by phosphoserine phosphatase: serB (H3302_03690).

## Reaction sequence 2 (genes listed for only part of it)
Step 1: Glycine => L-Serine. 5,10-Methylenetetrahydrofolate + Glycine + H2O <=> Tetrahydrofolate + L-Serine (R00945, EC 2.1.2.1). Catalysed by glycine hydroxymethyltransferase: H3302_12200.
Step 2: L-Serine => Hydroxypyruvate. Reaction R00588. No gene is listed for this step.
Step 3: Hydroxypyruvate => D-Glycerate. D-Glycerate + NAD+ <=> Hydroxypyruvate + NADH + H+ (R01388, EC 1.1.1.29). Catalysed by glycerate dehydrogenase: H3302_12720.
Step 4: D-Glycerate => 2-Phospho-D-glycerate. Reaction R08572. No gene is listed for this step.
Step 5: 2-Phospho-D-glycerate <=> Phosphoenolpyruvate. 2-Phospho-D-glycerate <=> Phosphoenolpyruvate + H2O (R00658, EC 4.2.1.11). Catalysed by enolase 1/2/3: eno (H3302_11505).
Step 6: Phosphoenolpyruvate => Oxaloacetate. Orthophosphate + Oxaloacetate <=> H2O + Phosphoenolpyruvate + CO2 (R00345, EC 4.1.1.31). Catalysed by phosphoenolpyruvate carboxylase: ppc (H3302_16275).
Step 7: Oxaloacetate => (S)-Malate. (S)-Malate + NAD+ <=> Oxaloacetate + NADH + H+ (R00342, EC 1.1.1.37). Catalysed by malate dehydrogenase: mdh (H3302_13100).
Step 8: (S)-Malate => L-Malyl-CoA. Reaction R01256. No gene is listed for this step.
Step 9: L-Malyl-CoA => Glyoxylate. Reaction R00473. No gene is listed for this step.
Step 10: Glyoxylate => Glycine. Reaction R00588. No gene is listed for this step.

## Reaction sequence 3 (genes listed for only part of it)
Step 1: Formaldehyde => Glycerone. Reaction R01440. No gene is listed for this step.
Step 2: Glycerone => Glycerone phosphate. Reaction R01011. No gene is listed for this step.
Step 3: Glycerone phosphate <=> D-Fructose 1,6-bisphosphate. D-Fructose 1,6-bisphosphate <=> Glycerone phosphate + D-Glyceraldehyde 3-phosphate (R01068, EC 4.1.2.13). Catalysed by fructose-bisphosphate aldolase, class II: H3302_03320.
Step 4: D-Fructose 1,6-bisphosphate => D-Fructose 6-phosphate. D-Fructose 1,6-bisphosphate + H2O <=> D-Fructose 6-phosphate + Orthophosphate (R00762, EC 3.1.3.11). Catalysed by fructose-1,6-bisphosphatase I: H3302_02575.

## Further reactions
* Acetate <=> Acetyl phosphate. ATP + Acetate <=> ADP + Acetyl phosphate (R00315, EC 2.7.2.1). Catalysed by acetate kinase: H3302_06805.
* Acetyl phosphate <=> Acetyl-CoA. Acetyl-CoA + Orthophosphate <=> CoA + Acetyl phosphate (R00230, EC 2.3.1.8). Catalysed by phosphate acetyltransferase: pta (H3302_06800).
* Acetate <=> Acetyl-CoA. ATP + Acetate + CoA <=> AMP + Diphosphate + Acetyl-CoA (R00235, EC 6.2.1.1). Catalysed by acetyl-CoA synthetase: acs (H3302_03260).
* (2R)-3-Sulfolactate => 3-Sulfopyruvate. (2R)-3-Sulfolactate + NAD+ <=> 3-Sulfopyruvate + NADH + H+ (R07136, EC 1.1.1.37). Catalysed by malate dehydrogenase: mdh.
* D-Fructose 6-phosphate => D-Fructose 1,6-bisphosphate. ATP + D-Fructose 6-phosphate <=> ADP + D-Fructose 1,6-bisphosphate (R00756, EC 2.7.1.11). Catalysed by ATP-dependent phosphofructokinase / diphosphate-dependent phosphofructokinase: H3302_16325.
* L-Serine => 5,10-Methylenetetrahydromethanopterin. L-Serine + 5,6,7,8-Tetrahydromethanopterin <=> 5,10-Methylenetetrahydromethanopterin + Glycine + H2O (R09099, EC 2.1.2.1). Catalysed by glycine hydroxymethyltransferase: H3302_12200.
* 2-Phospho-D-glycerate <=> 3-Phospho-D-glycerate (R01518, EC 5.4.2.12). Catalysed by 2,3-bisphosphoglycerate-independent phosphoglycerate mutase: H3302_13260.
* Pyruvate => Phosphoenolpyruvate. ATP + Pyruvate + H2O <=> AMP + Phosphoenolpyruvate + Orthophosphate (R00199, EC 2.7.9.2). Catalysed by pyruvate, water dikinase: ppsA (H3302_16700).
* Coenzyme F420 => Coenzyme F420-3. ATP + Coenzyme F420 + L-Glutamate <=> ADP + Coenzyme F420-3 + Orthophosphate (R09401, EC 6.3.2.32). Catalysed by gamma-F420-2:alpha-L-glutamate ligase: H3302_17280.
* S-(Hydroxymethyl)glutathione => S-Formylglutathione. S-(Hydroxymethyl)glutathione + NAD+ <=> S-Formylglutathione + NADH + H+ (R06983, EC 1.1.1.284). Catalysed by S-(hydroxymethyl)glutathione dehydrogenase / alcohol dehydrogenase: H3302_07060.
* S-Formylglutathione => Formate. S-Formylglutathione + H2O <=> Formate + Glutathione (R00527, EC 3.1.2.12). Catalysed by S-formylglutathione hydrolase: fghA (H3302_07055).

## Compounds on the reference map, across all species
CO2; Pyruvate; Acetyl-CoA; Acetate; Oxaloacetate; Glycine; Glyoxylate; Formate; L-Serine; Formaldehyde; Phosphoenolpyruvate; L-Tyrosine; D-Fructose 6-phosphate; Tetrahydrofolate; Glycerone phosphate; D-Glyceraldehyde 3-phosphate; Methanol; 5,10-Methylenetetrahydrofolate; (S)-Malate; Hydroxypyruvate; Glycerone; 3-Phospho-D-glycerate; D-Ribulose 5-phosphate; Methylamine; Acetyl phosphate; D-Xylulose 5-phosphate; CO; D-Glycerate; 2-Oxoadipate; D-Fructose 1,6-bisphosphate; Tyramine; Dimethylamine; Trimethylamine; Sulfoacetaldehyde; 2-Phospho-D-glycerate; Methanofuran; Coenzyme F420; Formylmethanofuran; O-Phospho-L-serine; S-Formylglutathione; N-Methyl-L-glutamate; Reduced coenzyme F420; Trimethylamine N-oxide; 5,6,7,8-Tetrahydromethanopterin; 5-Formyl-5,6,7,8-tetrahydromethanopterin; Methane; 3-Phosphonooxypyruvate; Coenzyme M; 2-(Methylthio)ethanesulfonate; 5,10-Methenyltetrahydromethanopterin; L-Malyl-CoA; 5,10-Methylenetetrahydromethanopterin; 5-Methyl-5,6,7,8-tetrahydromethanopterin; Coenzyme B; 5-Amino-6-(1-D-ribitylamino)uracil; Coenzyme M 7-mercaptoheptanoylthreonine-phosphate heterodisulfide; 3-Sulfopyruvate; D-arabino-Hex-3-ulose 6-phosphate; (2R)-O-Phospho-3-sulfolactate; (2R)-3-Sulfolactate; S-(Hydroxymethyl)glutathione; (R)-(Homo)2-citrate; 2-Oxopimelate; 2-Oxosuberate; 7-Oxoheptanoic acid; 7-Mercaptoheptanoic acid; 7-Mercaptoheptanoylthreonine; (-)-threo-Iso(homo)2-citrate; (R)-(Homo)3-citrate; (-)-threo-Iso(homo)3-citrate; 5-Methyl-H4SPT; Tetrahydrosarcinapterin; Coenzyme F420-3; Coenzyme F420-1; Coenzyme F420-0; 7,8-Didemethyl-8-hydroxy-5-deazariboflavin; (2S)-Lactyl-2-diphospho-5'-guanosine; (2S)-2-Phospholactate; cis-(Homo)2-aconitate; cis-(Homo)3-aconitate; gamma-Glutamyltyramine; (5-Formylfuran-3-yl)methyl phosphate; [5-(Aminomethyl)furan-3-yl]methyl phosphate; [5-(Aminomethyl)furan-3-yl]methyl diphosphate; (4-{4-[2-(gamma-L-Glutamylamino)ethyl]phenoxymethyl}furan-2-yl)methanamine; 5-Amino-5-(4-hydroxybenzyl)-6-(D-ribitylimino)-5,6-dihydrouracil; Dehydro coenzyme F420-0; Enolpyruvoyl-2-diphospho-5'-guanosine

This pathway is Methane metabolism - Pseudoalteromonas sp. MT33b.
KEGG pathway psmb00680
Class: Metabolism > Energy metabolism

Methane is metabolized principally by methanotrophs and methanogens in the global carbon cycle. Methanotrophs consume methane as the only source of carbon, while methanogens produce methane as a metabolic byproduct. Methylotrophs, which are microorganisms that can obtain energy for growth by oxidizing one-carbon compounds, such as methanol and methane, are situated between methanotrophs and methanogens. Methanogens can obtain energy for growth by converting a limited number of substrates to methane under anaerobic conditions. Three types of methanogenic pathways are known: CO2 to methane, methanol to methane, and acetate to methane. Methanogens use 2-mercaptoethanesulfonate (CoM; coenzyme M) as the terminal methyl carrier in methanogenesis and have four enzymes for CoM biosynthesis. Coenzyme B-Coenzyme M heterodisulfide reductase (Hdr), requiring for the final reaction steps of methanogenic pathway, is divided into two types: cytoplasmic HdrABC in most methanogens and membrane-bound HdrED in Methanosarcina species. In methanotrophs and methyltrophs methane is oxidized to form formaldehyde, which is at the diverging point for further oxidation to CO2 for energy source and assimilation for biosynthesis. There are three pathways that convert formaldehyde to C2 or C3 compounds: serine pathway, ribulose monophosphate pathway, and xylulose monophosphate pathway. The first two pathways are found in prokaryotes and the third is found in yeast. As a special case of methylotrophs, various amines can be used as carbon sources in trimethylamine metabolism.

## Modules complete in this genome
* Serine biosynthesis, glycerate-3P => serine (M00020)

## Related pathways
* Glycolysis / Gluconeogenesis; Pentose phosphate pathway; Glycine, serine and threonine metabolism; Lysine biosynthesis; Glyoxylate and dicarboxylate metabolism; Other carbon fixation pathways; Riboflavin metabolism; Folate biosynthesis; Nitrogen metabolism; Sulfur metabolism
